Pathway: Asthma - Sus scrofa (pig)
KEGG pathway ssc05310
Organism: Sus scrofa (pig) (Eukaryotes > Animals > Mammals > Artiodactyla)
Genes are placed on KEGG's reference pathway by orthology. The organism may not use every step.
Class: Human Diseases > Immune disease

Asthma is a complex syndrome with many clinical phenotypes in both adults and children. Its major characteristics include a variable degree of airflow obstruction, bronchial hyperresponsiveness, and airway inflammation. Inhaled allergens encounter antigen presenting cells (APC) that line the airway. Upon recognition of the antigen and activation by APC, naive T cells differentiate into TH2 cells. Activated TH2 stimulate the formation of IgE by B cells. IgE molecules bind to IgE receptors located on mast cells. The crosslinking of mast-cell-bound IgE by allergens leads to the release of biologically active mediators (histamine, leukotrienes) by means of degranulation and, so, to the immediate symptoms of allergy. Mast cells also release chemotactic factors that contribute to the recruitment of inflammatory cells, particularly eosinophils, whose proliferation and differentiation from bone marrow progenitors is promoted by IL-5. The activation of eosinophils leads to release of toxic granules and oxygen free radicals that lead to tissue damage and promote the development of chronic inflammation.

[Interactions and regulation (reference wiring, genes placed by orthology)]
- SLA-DQB1 group (SLA-DQB1, SLA-DRA, SLA-DOB1, SLA-DMB, SLA-DRB1, SLA-DQA, SLA-DOA, SLA-DRB5, SLA-DMA) activates 100620407 [TRAV] group (100620407 [TRAV], 100626606 [TRAV], 110255290 [TRAV], 110261595 [TRAV], 100621559 [TRBV], 110257615 [TRBV]).
- CD40LG activates CD40.
- 100038328 [IGH]/396781 [IGH] binds FCER1A/MS4A2/FCER1G.

[Genes]
- TNF (397086): tumor necrosis factor [K03156]
- CD40 (397395): tumor necrosis factor receptor superfamily member 5 precursor [K03160]
- CD40LG (397231): CD40 ligand [K03161]
- IL5 (397409): interleukin-5 precursor [K05428]
- IL4 (397225): interleukin-4 precursor [K05430]
- IL9 (100144594): interleukin-9 precursor [K05432]
- IL13 (396721): interleukin-13 precursor [K05435]
- IL10 (397106): interleukin-10 precursor [K05443]
- SLA-DQB1 (100037921): SLA class II histocompatibility antigen, DQ haplotype C beta chain precursor [K06752]
- SLA-DRA (100135040): MHC class II DR-alpha precursor [K06752]
- SLA-DOB1 (100135049): MHC class II, DO beta precursor [K06752]
- SLA-DMB (100135050): MHC class II, DM beta precursor [K06752]
- SLA-DRB1 (100153386): MHC class II histocompatibility antigen SLA-DRB1 precursor [K06752]
- SLA-DQA (100153387): SLA class II histocompatibility antigen, DQ haplotype D alpha chain precursor [K06752]
- SLA-DOA (100157996): SLA class II histocompatibility antigen, DO alpha chain precursor [K06752]
- SLA-DRB5 (106504372): DLA class II histocompatibility antigen, DR-1 beta chain-like precursor [K06752]
- SLA-DMA (445528): SLA-DM alpha chain precursor [K06752]
- 100038328: immunoglobulin heavy variable 3-23 [K06856]
- 396781: IgG heavy chain precursor [K06856]
- FCER1G (397406): high affinity immunoglobulin epsilon receptor subunit gamma precursor [K07983]
- FCER1A (100152827): high affinity immunoglobulin epsilon receptor subunit alpha isoform X1 [K08089]
- MS4A2 (397166): high affinity immunoglobulin epsilon receptor subunit beta [K08090]
- 100620407: T cell receptor alpha chain V region [K10784]
- 100626606: T cell receptor alpha chain V region [K10784]
- 110255290: T cell receptor alpha chain V region [K10784]
- 110261595: T cell receptor alpha chain V region [K10784]
- 100621559: T-cell receptor beta chain V region [K10785]
- 110257615: T-cell receptor beta chain V region [K10785]
- EPX (100514365): LOW QUALITY PROTEIN: eosinophil peroxidase [K10788; EC 1.11.1.7]
- CCL11 (100038010): eotaxin precursor [K16597]
